Pathway: Pyrimidine metabolism - Streptococcus viridans
KEGG pathway svf00240
Organism: Streptococcus viridans (Prokaryotes > Bacteria > Bacilli > Streptococcus)
Genes are placed on KEGG's reference pathway by orthology. The organism may not use every step.
Class: Metabolism > Nucleotide metabolism

[De novo pyrimidine biosynthesis, glutamine (+ PRPP) => UMP (module M00051, partly present)]
(1) L-Glutamine => Carbamoyl phosphate. 2 ATP + L-Glutamine + HCO3- + H2O <=> 2 ADP + Orthophosphate + L-Glutamate + Carbamoyl phosphate (R00575, EC 6.3.5.5). Catalysed by carbamoyl-phosphate synthase large subunit: carB2 (NCTC3166_01145); carbamoyl-phosphate synthase small subunit: carA (NCTC3166_01146).
(2) Carbamoyl phosphate => N-Carbamoyl-L-aspartate. Carbamoyl phosphate + L-Aspartate <=> Orthophosphate + N-Carbamoyl-L-aspartate (R01397, EC 2.1.3.2). Catalysed by aspartate carbamoyltransferase catalytic subunit: pyrB (NCTC3166_01147).
(3) N-Carbamoyl-L-aspartate <=> (S)-Dihydroorotate. (S)-Dihydroorotate + H2O <=> N-Carbamoyl-L-aspartate (R01993, EC 3.5.2.3). Catalysed by dihydroorotase: pyrC (NCTC3166_00959).
(4) (S)-Dihydroorotate <=> Orotate. (S)-Dihydroorotate + Fumarate <=> Orotate + Succinate (R01867, EC 1.3.98.1). Catalysed by dihydroorotate dehydrogenase (fumarate): pyrA (NCTC3166_01667). Alternatively: (S)-Dihydroorotate + NAD+ <=> Orotate + H+ + NADH (R01869, EC 1.3.1.14). Catalysed by dihydroorotate dehydrogenase electron transfer subunit: pyrK (NCTC3166_00951); dihydroorotate dehydrogenase (NAD+) catalytic subunit: pyrD (NCTC3166_00952).
(5) Orotate + 5-Phospho-alpha-D-ribose 1-diphosphate <=> Orotidine 5'-phosphate. Orotidine 5'-phosphate + Diphosphate <=> Orotate + 5-Phospho-alpha-D-ribose 1-diphosphate (R01870, EC 2.4.2.10). Catalysed by orotate phosphoribosyltransferase: pyrE (NCTC3166_00954).
(6) Orotidine 5'-phosphate => UMP. Orotidine 5'-phosphate <=> UMP + CO2 (R00965, EC 4.1.1.23). Catalysed by orotidine-5'-phosphate decarboxylase: pyrF (NCTC3166_00953).

[Pyrimidine deoxyribonucleotide biosynthesis, UDP => dTTP (module M00938, partly present)]
(1) UDP => dUDP. dUDP + Thioredoxin disulfide + H2O <=> Thioredoxin + UDP (R02018, EC 1.17.4.1). Catalysed by ribonucleoside-diphosphate reductase alpha chain: nrdE (NCTC3166_00729); ribonucleoside-diphosphate reductase beta chain: nrdF (NCTC3166_00728).
(2) dUDP <=> dUTP. Reaction R02331. No gene is listed for this step.
(3) dUTP => dUMP. dUTP + H2O <=> dUMP + Diphosphate (R02100, EC 3.6.1.23). Catalysed by dUTP diphosphatase: dut (NCTC3166_01828).
(4) dUMP => dTMP. dUMP + 5,10-Methylenetetrahydrofolate <=> Dihydrofolate + dTMP (R02101, EC 2.1.1.45). Catalysed by thymidylate synthase: thyA (NCTC3166_01118).
(5) dTMP => dTDP. ATP + dTMP <=> ADP + dTDP (R02094, EC 2.7.4.9). Catalysed by dTMP kinase: tmk (NCTC3166_01476).
(6) dTDP <=> dTTP. Reaction R02093. No gene is listed for this step.

[Further reactions]
  3-Oxopropanoate => 3-Hydroxypropanoate. 3-Hydroxypropanoate + NADP+ <=> 3-Oxopropanoate + NADPH + H+ (R09289, EC 1.1.1.-). Catalysed by 3-hydroxy acid dehydrogenase / malonic semialdehyde reductase: ydfG (NCTC3166_01561).
  UMP <=> UDP. ATP + UMP <=> ADP + UDP (R00158, EC 2.7.4.22). Catalysed by uridylate kinase: pyrH (NCTC3166_01457).
  Uracil => UMP. UMP + Diphosphate <=> Uracil + 5-Phospho-alpha-D-ribose 1-diphosphate (R00966, EC 2.4.2.9). Catalysed by uracil phosphoribosyltransferase: upp (NCTC3166_01486); pyrimidine operon attenuation protein / uracil phosphoribosyltransferase: pyrR (NCTC3166_01148).
  UMP => Uridine. UMP + H2O <=> Uridine + Orthophosphate (R00963, EC 3.1.3.-). Catalysed by pyrimidine 5'-nucleotidase: yfnB (NCTC3166_01137).
  Uridine => UMP. ATP + Uridine <=> ADP + UMP (R00964, EC 2.7.1.48). Catalysed by uridine kinase: udK (NCTC3166_00816).
  Uridine => UMP. UTP + Uridine <=> UDP + UMP (R00967). Catalysed by uridine kinase: udK.
  Uridine => UMP. GTP + Uridine <=> GDP + UMP (R00968, EC 2.7.1.48). Catalysed by uridine kinase: udK.
  Uridine => UMP. ITP + Uridine <=> IDP + UMP (R00970). Catalysed by uridine kinase: udK.
  Uridine <=> Uracil. Uridine + Orthophosphate <=> Uracil + alpha-D-Ribose 1-phosphate (R01876, EC 2.4.2.2). Catalysed by pyrimidine-nucleoside phosphorylase: deoA (NCTC3166_01280).
  Uridine => UMP. dGTP + Uridine <=> dGDP + UMP (R01880). Catalysed by uridine kinase: udK.
  Uridine => UMP. dTTP + Uridine <=> dTDP + UMP (R02097). Catalysed by uridine kinase: udK.
  Uridine => UMP. dCTP + Uridine <=> dCDP + UMP (R02327). Catalysed by uridine kinase: udK.
  Uridine => UMP. dUTP + Uridine <=> dUDP + UMP (R02332). Catalysed by uridine kinase: udK.
  dUMP => dUDP. ATP + dUMP <=> ADP + dUDP (R02098, EC 2.7.4.9). Catalysed by dTMP kinase: tmk.
  dUMP => Deoxyuridine. dUMP + H2O <=> Deoxyuridine + Orthophosphate (R02102, EC 3.1.3.-). Catalysed by pyrimidine 5'-nucleotidase: yfnB.
  Deoxyuridine => dUMP. ATP + Deoxyuridine <=> ADP + dUMP (R02099, EC 2.7.1.21). Catalysed by thymidine kinase: tdk (NCTC3166_01076).
  Deoxyuridine <=> Uracil. Deoxyuridine + Orthophosphate <=> Uracil + 2-Deoxy-D-ribose 1-phosphate (R02484, EC 2.4.2.2). Catalysed by pyrimidine-nucleoside phosphorylase: deoA.
  dTMP => Thymidine. dTMP + H2O <=> Thymidine + Orthophosphate (R01569, EC 3.1.3.-). Catalysed by pyrimidine 5'-nucleotidase: yfnB.
  Thymidine => dTMP. ATP + Thymidine <=> ADP + dTMP (R01567, EC 2.7.1.21). Catalysed by thymidine kinase: tdk.
  Thymidine <=> Thymine + 2-Deoxy-D-ribose 1-phosphate. Thymidine + Orthophosphate <=> Thymine + 2-Deoxy-D-ribose 1-phosphate (R01570, EC 2.4.2.2). Catalysed by pyrimidine-nucleoside phosphorylase: deoA.
  UTP => dUTP. UTP + Formate <=> dUTP + CO2 + H2O (R11635, EC 1.1.98.6). Catalysed by ribonucleoside-triphosphate reductase (formate): nrdD_1 (NCTC3166_00117).
  Cytosine <=> Cytidine. Cytidine + Orthophosphate <=> Cytosine + alpha-D-Ribose 1-phosphate (R02296, EC 2.4.2.2). Catalysed by pyrimidine-nucleoside phosphorylase: deoA.
  Cytidine => CMP. ATP + Cytidine <=> ADP + CMP (R00513, EC 2.7.1.48). Catalysed by uridine kinase: udK.
  CMP => Cytidine. CMP + H2O <=> Cytidine + Orthophosphate (R00511, EC 3.1.3.-). Catalysed by pyrimidine 5'-nucleotidase: yfnB.
  Cytidine => CMP. UTP + Cytidine <=> UDP + CMP (R00516). Catalysed by uridine kinase: udK.
  CMP <=> CDP. ATP + CMP <=> ADP + CDP (R00512, EC 2.7.4.25). Catalysed by CMP/dCMP kinase: cmk (NCTC3166_01246).
  CDP => dCDP. dCDP + Thioredoxin disulfide + H2O <=> Thioredoxin + CDP (R02024, EC 1.17.4.1). Catalysed by ribonucleoside-diphosphate reductase alpha chain: nrdE; ribonucleoside-diphosphate reductase beta chain: nrdF.
  dCMP => dUMP. dCMP + H2O <=> dUMP + Ammonia (R01663, EC 3.5.4.12). Catalysed by dCMP deaminase: NCTC3166_01241.
  dCMP => Deoxycytidine. dCMP + H2O <=> Deoxycytidine + Orthophosphate (R01664, EC 3.1.3.-). Catalysed by pyrimidine 5'-nucleotidase: yfnB.
  dCMP <=> dCDP. ATP + dCMP <=> ADP + dCDP (R01665, EC 2.7.4.25). Catalysed by CMP/dCMP kinase: cmk.
  Deoxycytidine => Deoxyuridine. Deoxycytidine + H2O <=> Deoxyuridine + Ammonia (R02485, EC 3.5.4.5). Catalysed by cytidine deaminase: cdd (NCTC3166_01278).
  Cytidine => CMP. GTP + Cytidine <=> GDP + CMP (R00517, EC 2.7.1.48). Catalysed by uridine kinase: udK.
  Cytidine => CMP. dATP + Cytidine <=> dADP + CMP (R01548). Catalysed by uridine kinase: udK.
  Cytidine => Uridine. Cytidine + H2O <=> Uridine + Ammonia (R01878, EC 3.5.4.5). Catalysed by cytidine deaminase: cdd.
  Cytidine => CMP. dGTP + Cytidine <=> dGDP + CMP (R02091). Catalysed by uridine kinase: udK.
  Cytidine => CMP. dCTP + Cytidine <=> dCDP + CMP (R02371). Catalysed by uridine kinase: udK.
  Cytidine => CMP. dUTP + Cytidine <=> dUDP + CMP (R02372). Catalysed by uridine kinase: udK.
  CTP => dCTP. CTP + Formate <=> dCTP + CO2 + H2O (R11636, EC 1.1.98.6). Catalysed by ribonucleoside-triphosphate reductase (formate): nrdD_1.
  2',3'-Cyclic UMP => 3'-UMP. 2',3'-Cyclic UMP + H2O <=> 3'-UMP (R03538, EC 3.1.4.16). Catalysed by 2',3'-cyclic-nucleotide 2'-phosphodiesterase / 3'-nucleotidase: yfkN_1 (NCTC3166_00312).
  3'-UMP => Uridine. 3'-UMP + H2O <=> Uridine + Orthophosphate (R01877, EC 3.1.3.6). Catalysed by 2',3'-cyclic-nucleotide 2'-phosphodiesterase / 3'-nucleotidase: yfkN_1.
  2',3'-Cyclic CMP => 3'-CMP. 2',3'-Cyclic CMP + H2O <=> 3'-CMP (R03929, EC 3.1.4.16). Catalysed by 2',3'-cyclic-nucleotide 2'-phosphodiesterase / 3'-nucleotidase: yfkN_1.
  3'-CMP => Cytidine. 3'-CMP + H2O <=> Cytidine + Orthophosphate (R02370, EC 3.1.3.6). Catalysed by 2',3'-cyclic-nucleotide 2'-phosphodiesterase / 3'-nucleotidase: yfkN_1.
